Organism: Rugamonas rivuli. Proteins placed by automatic annotation (unreviewed entries).

Sub-pathway: UMP from uracil
Step 1 of 1: uracil phosphoribosyltransferase (EC 2.4.2.9). Genes: upp (GEV01_04235, A0A843S3L6)
  UMP + diphosphate = 5-phospho-alpha-D-ribose 1-diphosphate + uracil [RHEA:13017]

Sub-pathway: UMP from uridine
Step 1 of 1: uridine/cytidine kinase (EC 2.7.1.48). Genes: udk (GEV01_12460, A0A843S7E3)
  cytidine + ATP = CMP + ADP + H(+) [RHEA:24674]
  uridine + ATP = UMP + ADP + H(+) [RHEA:16825]

Pathway: UMP biosynthesis via salvage pathway (pyrimidine metabolism) in Rugamonas rivuli.
